Heme biosynthesis in Candidatus Viadribacter manganicus A272

Genome GCF_001679665.1 (Alphaproteobacteria); 10 of 14 orthologous groups present.

- GlnS, Glutamyl-tRNA synthetase (COG0008; EC 6.1.1.17): ATE48_RS00700 (WP_066766797.1, 462 aa), ATE48_RS13715 (WP_066772416.1, 276 aa), ATE48_RS18415 (WP_066774139.1, 445 aa)
- HemL, Glutamate-1-semialdehyde aminotransferase (COG0001; EC 5.4.3.8): ATE48_RS05770 (WP_066768796.1, 445 aa), ATE48_RS09390 (WP_066770564.1, 447 aa)
- HemB, Delta-aminolevulinic acid dehydratase (porphobilinogen synthase) (COG0113; EC 4.2.1.24): ATE48_RS01180 (WP_066767040.1, 338 aa)
- HemC, Porphobilinogen deaminase (COG0181; EC 2.5.1.61): ATE48_RS09585 (WP_066770656.1, 313 aa)
- HemD, Uroporphyrinogen-III synthase (COG1587; EC 4.2.1.75): ATE48_RS09590 (WP_066770658.1, 226 aa)
- HemE, Uroporphyrinogen-III decarboxylase (COG0407; EC 4.1.1.37): ATE48_RS10385 (WP_066771065.1, 346 aa)
- HemF, Coproporphyrinogen III oxidase, oxygen-dependent (COG0408; EC 1.3.3.3): ATE48_RS06445 (WP_228126816.1, 294 aa)
- HemN, Coproporphyrinogen III oxidase, SAM-dependent (COG0635; EC 1.3.98.3): ATE48_RS08850 (WP_066770275.1, 442 aa), ATE48_RS10210 (WP_066770974.1, 377 aa), ATE48_RS19205 (WP_066774409.1, 440 aa)
- HemJ, Protoporphyrinogen oxidase HemJ (COG1981; EC 1.3.99.-): ATE48_RS10395 (WP_066771068.1, 156 aa)
- HemH, Protoheme ferro-lyase (ferrochelatase) (COG0276; EC 4.99.1.1): ATE48_RS10390 (WP_066774884.1, 344 aa)
Not found in this genome: HemA (COG0373), FldA (COG0716), HemY (COG1232), CysG2 (COG1648)
